Regulon: LOC103851520 targets
Species: Brassica rapa
Database: PlantRegMap
Product: B3 domain-containing protein At5g60130
Method: promoter motif matches that lie in conserved elements or pass the FunTFBS conservation filter

Targets with a functional binding site (FunTFBS) (38):
LOC103864603, LOC103845116, LOC103841311, LOC103831054, LOC103864132, LOC103829220, LOC103838136, LOC103844418, LOC103857208, LOC103835460, LOC103850951, LOC103841573, LOC103854319, LOC103835971, LOC103871079, LOC103844157, LOC103864957, LOC103860194, LOC103873117, LOC103832158, LOC103834340, LOC103829120, LOC103858445, LOC103864099, LOC103856929,
LOC103828439, LOC103867327, LOC103835008, LOC103851164, LOC103870075, LOC103835648, LOC103845856, LOC103855473, LOC103866444, LOC103861706, LOC103827987, LOC103827753, LOC103840764

Targets with a motif in a conserved element (195):
LOC103828073, LOC103828170, LOC103828365, LOC103828394, LOC103828663, LOC103828959, LOC103829475, LOC103829781, LOC103830851, LOC103830995, LOC103831098, LOC103831195, LOC103831581, LOC103831595, LOC103831616, LOC103832201, LOC103832528, LOC103833057, LOC103833429, LOC103833883, LOC103834294, LOC103834417, LOC103834467, LOC103835095, LOC103835268,
LOC103835769, LOC103835852, LOC103836032, LOC103836889, LOC103836916, LOC103837006, LOC103837051, LOC103837055, LOC103837398, LOC103837594, LOC103837753, LOC103838499, LOC103838576, LOC103838841, LOC103839212, LOC103839530, LOC103839727, LOC103840045, LOC103840172, LOC103840431, LOC103840638, LOC103840848, LOC103840880, LOC103841145, LOC103841396,
LOC103841443, LOC103841496, LOC103841570, LOC103841595, LOC103841643, LOC103841953, LOC103842003, LOC103842067, LOC103842068, LOC103842145, LOC103842156, LOC103842487, LOC103842578, LOC103842923, LOC103842925, LOC103843112, LOC103843203, LOC103843526, LOC103843690, LOC103844171, LOC103844268, LOC103844377, LOC103844781, LOC103844864, LOC103845109,
LOC103845150, LOC103845433, LOC103845596, LOC103846464, LOC103846523, LOC103846524, LOC103846603, LOC103846799, LOC103846870, LOC103846985, LOC103847097, LOC103847635, LOC103849096, LOC103849758, LOC103850122, LOC103850256, LOC103850326, LOC103851012, LOC103851277, LOC103851638, LOC103851668, LOC103852040, LOC103852609, LOC103853955, LOC103854794,
LOC103855032, LOC103855164, LOC103856561, LOC103856702, LOC103856846, LOC103856968, LOC103857188, LOC103857321, LOC103857439, LOC103857931, LOC103857971, LOC103858197, LOC103858198, LOC103858249, LOC103858374, LOC103858403, LOC103858873, LOC103858994, LOC103859023, LOC103859616, LOC103859707, LOC103860249, LOC103860477, LOC103860664, LOC103861018,
LOC103861033, LOC103861161, LOC103861720, LOC103861721, LOC103861803, LOC103861847, LOC103861966, LOC103862387, LOC103862551, LOC103863327, LOC103863457, LOC103863525, LOC103863619, LOC103863767, LOC103863798, LOC103863818, LOC103864091, LOC103864307, LOC103864467, LOC103864682, LOC103864713, LOC103864718, LOC103865414, LOC103865908, LOC103866331,
LOC103866334, LOC103866652, LOC103866758, LOC103866934, LOC103867087, LOC103867240, LOC103867284, LOC103867551, LOC103867553, LOC103867606, LOC103867906, LOC103867911, LOC103868377, LOC103868503, LOC103868892, LOC103869101, LOC103869313, LOC103869665, LOC103870185, LOC103870236, LOC103870280, LOC103870298, LOC103870362, LOC103870833, LOC103870842,
LOC103870897, LOC103871176, LOC103871257, LOC103871339, LOC103871375, LOC103871385, LOC103871424, LOC103871649, LOC103871762, LOC103872232, LOC103872274, LOC103872554, LOC103873180, LOC103873219, LOC103873269, LOC103873783, LOC103874017, LOC103874113, LOC103874869, TRNAR-UCU
